Sulfur metabolism in Oceanobacillus jeddahense S5
Subsystem of AGORA2 Oceanobacillus jeddahense S5, a genome-scale metabolic model of Oceanobacillus jeddahense S5, version 2.01. It holds 3 reactions and 12 genes.
Reactions are grouped by the subsystem they have in other AGORA2 strains.

1. sulfite reductase (NADPH2) (SULR), EC 1.8.2.2
   3 H2O + Hydrogen sulfide + 3 NADP+ <=> 5 H+ + 3 NADPH + Sulfite  (cytoplasm)
   Genes: BN986_RS07285 and BN986_RS07280

2. AMP,sulfite:thioredoxin-disulfide oxidoreductase(adenosine-5-phosphosulfate-forming) (PAAMOR), EC 1.8.4.10
   H2O + Phosphoadenosine phosphosulfate + Reduced thioredoxin => AMP + 2 H+ + phosphate + Sulfite + Oxidized thioredoxin  (cytoplasm)
   Genes: BN986_RS07260 and BN986_RS07260

3. Thioredoxin reductase (EC 1.8.1.9) (TRDRr)
   H+ + NADPH + Oxidized thioredoxin <=> NADP+ + Reduced thioredoxin  (cytoplasm)
   Genes: BN986_RS12625 or BN986_RS21935 or BN986_RS06730 or BN986_RS12980 or BN986_RS14770 or BN986_RS22075 or BN986_RS07485 or BN986_RS21925 or BN986_RS19615